A KEGG organism pathway
Organism: Vibrio campbellii ATCC BAA-1116 (Prokaryotes > Bacteria > other Gammaproteobacteria > Vibrio)
Derived from the reference map by orthology, which does not show that the pathway is active here.

## Reaction sequence 1
1. 3-Phospho-D-glycerate => 3-Phosphonooxypyruvate. 3-Phospho-D-glycerate + NAD+ <=> 3-Phosphonooxypyruvate + NADH + H+ (R01513, EC 1.1.1.95). Catalysed by D-3-phosphoglycerate dehydrogenase / 2-oxoglutarate reductase: VIBHAR_03556.
2. 3-Phosphonooxypyruvate => O-Phospho-L-serine. O-Phospho-L-serine + 2-Oxoglutarate <=> 3-Phosphonooxypyruvate + L-Glutamate (R04173, EC 2.6.1.52). Catalysed by phosphoserine aminotransferase: VIBHAR_02623.
3. O-Phospho-L-serine => L-Serine. O-Phospho-L-serine + H2O <=> L-Serine + Orthophosphate (R00582, EC 3.1.3.3). Catalysed by phosphoserine phosphatase: VIBHAR_03372.

## Reaction sequence 2 (genes listed for only part of it)
1. Glycine => L-Serine. 5,10-Methylenetetrahydrofolate + Glycine + H2O <=> Tetrahydrofolate + L-Serine (R00945, EC 2.1.2.1). Catalysed by glycine hydroxymethyltransferase: VIBHAR_01208, VIBHAR_05971.
2. L-Serine => Hydroxypyruvate. L-Serine + Glyoxylate <=> Hydroxypyruvate + Glycine (R00588, EC 2.6.1.45). Catalysed by alanine-glyoxylate transaminase / serine-glyoxylate transaminase / serine-pyruvate transaminase: VIBHAR_03710.
3. Hydroxypyruvate => D-Glycerate. D-Glycerate + NAD+ <=> Hydroxypyruvate + NADH + H+ (R01388, EC 1.1.1.29). Catalysed by glycerate dehydrogenase: VIBHAR_03673.
4. D-Glycerate => 2-Phospho-D-glycerate. Reaction R08572. No gene is listed for this step.
5. 2-Phospho-D-glycerate <=> Phosphoenolpyruvate. 2-Phospho-D-glycerate <=> Phosphoenolpyruvate + H2O (R00658, EC 4.2.1.11). Catalysed by enolase 1/2/3: VIBHAR_03525, VIBHAR_06630.
6. Phosphoenolpyruvate => Oxaloacetate. Orthophosphate + Oxaloacetate <=> H2O + Phosphoenolpyruvate + CO2 (R00345, EC 4.1.1.31). Catalysed by phosphoenolpyruvate carboxylase: VIBHAR_00045.
7. Oxaloacetate => (S)-Malate. (S)-Malate + NAD+ <=> Oxaloacetate + NADH + H+ (R00342, EC 1.1.1.37). Catalysed by malate dehydrogenase: VIBHAR_00795.
8. (S)-Malate => L-Malyl-CoA. Reaction R01256. No gene is listed for this step.
9. L-Malyl-CoA => Glyoxylate. Reaction R00473. No gene is listed for this step.
10. Glyoxylate => Glycine. Reaction R00588 (VIBHAR_03710), as in step 2 of reaction sequence 2.

## Reaction sequence 3 (genes listed for only part of it)
1. Formaldehyde => Glycerone. Reaction R01440. No gene is listed for this step.
2. Glycerone => Glycerone phosphate. Reaction R01011. No gene is listed for this step.
3. Glycerone phosphate <=> D-Fructose 1,6-bisphosphate. D-Fructose 1,6-bisphosphate <=> Glycerone phosphate + D-Glyceraldehyde 3-phosphate (R01068, EC 4.1.2.13). Catalysed by fructose-bisphosphate aldolase, class II: VIBHAR_03564.
4. D-Fructose 1,6-bisphosphate => D-Fructose 6-phosphate. D-Fructose 1,6-bisphosphate + H2O <=> D-Fructose 6-phosphate + Orthophosphate (R00762, EC 3.1.3.11). Catalysed by fructose-1,6-bisphosphatase II: VIBHAR_00719; fructose-1,6-bisphosphatase I: VIBHAR_00785.

## Further reactions
- Acetate <=> Acetyl phosphate. ATP + Acetate <=> ADP + Acetyl phosphate (R00315, EC 2.7.2.1). Catalysed by acetate kinase: VIBHAR_02942.
- Acetyl phosphate <=> Acetyl-CoA. Acetyl-CoA + Orthophosphate <=> CoA + Acetyl phosphate (R00230, EC 2.3.1.8). Catalysed by phosphate acetyltransferase: VIBHAR_02943.
- Acetate <=> Acetyl-CoA. ATP + Acetate + CoA <=> AMP + Diphosphate + Acetyl-CoA (R00235, EC 6.2.1.1). Catalysed by acetyl-CoA synthetase: VIBHAR_00169, VIBHAR_01635.
- (2R)-3-Sulfolactate => 3-Sulfopyruvate. (2R)-3-Sulfolactate + NAD+ <=> 3-Sulfopyruvate + NADH + H+ (R07136, EC 1.1.1.37). Catalysed by malate dehydrogenase: VIBHAR_00795.
- D-Fructose 6-phosphate => D-Fructose 1,6-bisphosphate. ATP + D-Fructose 6-phosphate <=> ADP + D-Fructose 1,6-bisphosphate (R00756, EC 2.7.1.11). Catalysed by 6-phosphofructokinase 1: VIBHAR_00145.
- L-Serine => 5,10-Methylenetetrahydromethanopterin. L-Serine + 5,6,7,8-Tetrahydromethanopterin <=> 5,10-Methylenetetrahydromethanopterin + Glycine + H2O (R09099, EC 2.1.2.1). Catalysed by glycine hydroxymethyltransferase: VIBHAR_01208, VIBHAR_05971.
- 2-Phospho-D-glycerate <=> 3-Phospho-D-glycerate (R01518, EC 5.4.2.12). Catalysed by 2,3-bisphosphoglycerate-independent phosphoglycerate mutase: VIBHAR_00121.
- Formate => CO2. Formate + NAD+ <=> H+ + CO2 + NADH (R00519, EC 1.17.1.9). Catalysed by formate dehydrogenase major subunit: VIBHAR_02278, VIBHAR_06362; formate dehydrogenase iron-sulfur subunit: VIBHAR_02279; formate dehydrogenase subunit gamma: VIBHAR_02280.
- Pyruvate => Phosphoenolpyruvate. ATP + Pyruvate + H2O <=> AMP + Phosphoenolpyruvate + Orthophosphate (R00199, EC 2.7.9.2). Catalysed by pyruvate, water dikinase: VIBHAR_06517.
- S-(Hydroxymethyl)glutathione => S-Formylglutathione. S-(Hydroxymethyl)glutathione + NAD+ <=> S-Formylglutathione + NADH + H+ (R06983, EC 1.1.1.284). Catalysed by S-(hydroxymethyl)glutathione dehydrogenase / alcohol dehydrogenase: VIBHAR_06925.
- S-Formylglutathione => Formate. S-Formylglutathione + H2O <=> Formate + Glutathione (R00527, EC 3.1.2.12). Catalysed by S-formylglutathione hydrolase: VIBHAR_06926.
- Trimethylamine N-oxide => Trimethylamine. Trimethylamine + 2 Ferricytochrome c + H2O <=> Trimethylamine N-oxide + 2 Ferrocytochrome c + 2 H+ (R02560, EC 1.7.2.3). Catalysed by trimethylamine-N-oxide reductase (cytochrome c): VIBHAR_01857, VIBHAR_05452; trimethylamine-N-oxide reductase (cytochrome c): VIBHAR_06846.

## Other genes on the map
- VIBHAR_05451: hypothetical protein [K03532]
- VIBHAR_01582: hypothetical protein [K03533]
- VIBHAR_06847: hypothetical protein [K07821]

This pathway is Methane metabolism - Vibrio campbellii ATCC BAA-1116.
KEGG pathway vha00680
Class: Metabolism > Energy metabolism

Methane is metabolized principally by methanotrophs and methanogens in the global carbon cycle. Methanotrophs consume methane as the only source of carbon, while methanogens produce methane as a metabolic byproduct. Methylotrophs, which are microorganisms that can obtain energy for growth by oxidizing one-carbon compounds, such as methanol and methane, are situated between methanotrophs and methanogens. Methanogens can obtain energy for growth by converting a limited number of substrates to methane under anaerobic conditions. Three types of methanogenic pathways are known: CO2 to methane, methanol to methane, and acetate to methane. Methanogens use 2-mercaptoethanesulfonate (CoM; coenzyme M) as the terminal methyl carrier in methanogenesis and have four enzymes for CoM biosynthesis. Coenzyme B-Coenzyme M heterodisulfide reductase (Hdr), requiring for the final reaction steps of methanogenic pathway, is divided into two types: cytoplasmic HdrABC in most methanogens and membrane-bound HdrED in Methanosarcina species. In methanotrophs and methyltrophs methane is oxidized to form formaldehyde, which is at the diverging point for further oxidation to CO2 for energy source and assimilation for biosynthesis. There are three pathways that convert formaldehyde to C2 or C3 compounds: serine pathway, ribulose monophosphate pathway, and xylulose monophosphate pathway. The first two pathways are found in prokaryotes and the third is found in yeast. As a special case of methylotrophs, various amines can be used as carbon sources in trimethylamine metabolism.

## Modules complete in this genome
- Serine biosynthesis, glycerate-3P => serine (M00020)
